MapMan bin: External stimuli response > pathogen > pattern-triggered immunity (PTI) network
Species: Vanilla planifolia
Database: MapMan bin assignment (PLAZA 5.0)
Identifier: 26.9.1
Parent bin: External stimuli response > pathogen
Child terms with annotated genes: External stimuli response > pathogen > pattern-triggered immunity (PTI) network > bacterial elicitor response (12); External stimuli response > pathogen > pattern-triggered immunity (PTI) network > fungal elicitor response (7)

External stimuli response > pathogen > pattern-triggered immunity (PTI) network > bacterial elicitor response (12):
HPP92_001681, HPP92_001737, HPP92_003506, HPP92_005093, HPP92_008479, HPP92_011237, HPP92_014813, HPP92_016805, HPP92_016819, HPP92_018142, HPP92_019246, HPP92_027694

External stimuli response > pathogen > pattern-triggered immunity (PTI) network > fungal elicitor response (7):
- HPP92_020706
- HPP92_013701
- HPP92_022703
- HPP92_019148
- HPP92_024387
- HPP92_007047
- HPP92_011824
